Organism: Brachypodium distachyon
Source: MapMan bin assignment (PLAZA 5.0)

P-aminobenzoate biosynthesis (3):
LOC100842215, LOC100846388, LOC100841858

Pterin biosynthesis (3):
LOC100821030, LOC100827737, LOC100844216

Bifunctional dihydropterin diphosphokinase and dihydropteroate synthase (2):
Bradi1g21050 LOC100844418

Dihydrofolate synthetase (1):
- LOC100844013 (dihydrofolate synthetase)

Dihydrofolate reductase (1):
- LOC100832991 (putative bifunctional dihydrofolate reductase-thymidylate synthase)

Folyl-polyglutamate synthetase (2):
LOC100828805 LOC100831282

(THF) interconversions (7):
LOC100830842, LOC100831025, LOC100823925, LOC100821958, LOC100842725, LOC100846793, LOC100831995

Gamma-glutamyl hydrolase (1):
Bradi2g19700

Deformylase (1):
LOC100844926

MapMan bin: Coenzyme metabolism > tetrahydrofolate metabolism
Identifier: 7.5
Parent bin: Coenzyme metabolism
Child terms with annotated genes: Coenzyme metabolism > tetrahydrofolate metabolism > p-aminobenzoate biosynthesis (3); Coenzyme metabolism > tetrahydrofolate metabolism > pterin biosynthesis (3); Coenzyme metabolism > tetrahydrofolate metabolism > bifunctional dihydropterin diphosphokinase and dihydropteroate synthase (2); Coenzyme metabolism > tetrahydrofolate metabolism > dihydrofolate synthetase (1); Coenzyme metabolism > tetrahydrofolate metabolism > dihydrofolate reductase (1); Coenzyme metabolism > tetrahydrofolate metabolism > folyl-polyglutamate synthetase (2); Coenzyme metabolism > tetrahydrofolate metabolism > tetrahydrofolate (THF) interconversions (7); Coenzyme metabolism > tetrahydrofolate metabolism > gamma-glutamyl hydrolase (GGH) (1); Coenzyme metabolism > tetrahydrofolate metabolism > tetrahydrofolate deformylase (PURU) (1)
